Prephenate biosynthesis in Candida albicans WO-1

Class: Metabolic intermediate biosynthesis. Proteins placed by automatic annotation (unreviewed entries).

Sub-pathway: prephenate from chorismate
Step 1 of 1: chorismate mutase (EC 5.4.99.5). Genes: CAWG_00287 (C4YCQ3)
  chorismate = prephenate [RHEA:13897]
